Pathway: Glycerolipid metabolism - Xanthomonas albilineans
KEGG pathway xal00561
Organism: Xanthomonas albilineans (Prokaryotes > Bacteria > other Gammaproteobacteria > Xanthomonas)
Projected from a reference pathway through KEGG orthologs, so not all of it need apply to this organism.
Class: Metabolism > Lipid metabolism

Reactions:
  sn-Glycerol 3-phosphate => 1-Acyl-sn-glycerol 3-phosphate. sn-Glycerol 3-phosphate + Acyl-CoA <=> 1-Acyl-sn-glycerol 3-phosphate + CoA (R00851, EC 2.3.1.15). Catalysed by glycerol-3-phosphate O-acyltransferase: plsB (XALC_0042).
  1-Acyl-sn-glycerol 3-phosphate => Phosphatidate. Phosphatidate + CoA <=> 1-Acyl-sn-glycerol 3-phosphate + Acyl-CoA (R02241, EC 2.3.1.51). Catalysed by 1-acyl-sn-glycerol-3-phosphate acyltransferase: XALC_0131.
  1,2-Diacyl-sn-glycerol => Triacylglycerol. Triacylglycerol + CoA <=> 1,2-Diacyl-sn-glycerol + Acyl-CoA (R02251, EC 2.3.1.20). Catalysed by wax synthase / diacylglycerol O-acyltransferase: XALC_1140.
  Glycerol => sn-Glycerol 3-phosphate. ATP + Glycerol <=> ADP + sn-Glycerol 3-phosphate (R00847, EC 2.7.1.30). Catalysed by glycerol kinase: glpK (XALC_0443).
  1,2-Diacyl-sn-glycerol => Phosphatidate. ATP + 1,2-Diacyl-sn-glycerol <=> ADP + Phosphatidate (R02240, EC 2.7.1.107). Catalysed by diacylglycerol kinase (ATP): dgkA (XALC_2771).
  Digalactosyl-diacylglycerol => 1,2-Diacyl-3-beta-D-galactosyl-sn-glycerol. Digalactosyl-diacylglycerol + H2O <=> 1,2-Diacyl-3-beta-D-galactosyl-sn-glycerol + D-Galactose (R04470, EC 3.2.1.22). Catalysed by alpha-galactosidase: XALC_1947.
  Glycerol <=> D-Glyceraldehyde. Glycerol + NADP+ <=> D-Glyceraldehyde + NADPH + H+ (R01041, EC 1.1.1.2). Catalysed by alcohol dehydrogenase (NADP+): XALC_0389.
